Protein translocation > endoplasmic reticulum > co-translational insertion system > SRP (signal recognition particle) complex > component SRP19
Miscanthus sinensis, MapMan bin assignment (PLAZA 5.0)

Identifier: 23.3.1.1.1
Parent bin: Protein translocation > endoplasmic reticulum > co-translational insertion system > SRP (signal recognition particle) complex

Genes assigned to this bin (4):
Misin07G326100 Misin11G102600 Misin12G099100 Misin13G093400
